One subsystem of AGORA2 Kocuria palustris CD07 3, a genome-scale metabolic model of Kocuria palustris CD07 3, version 2.01: 10 reactions and 9 genes.
Reactions are grouped by the subsystem they have in other AGORA2 strains.

reaction | equation | compartment | EC | gene rule | PMID
5aizc decarboxylase | 5-amino-1-(5-phospho-D-ribosyl)imidazole-4-carboxylate + H+ -> 5-amino-1-(5-phospho-D-ribosyl)imidazole + CO2 | cytoplasm | 4.1.1.21 | (Kocuria_palustris_CD07_3__.RAST.CDS.1620 and Kocuria_palustris_CD07_3__.RAST.CDS.1618) or Kocuria_palustris_CD07_3__.RAST.CDS.1618 or Kocuria_palustris_CD07_3__.RAST.CDS.1620 | -
Adenosine Deaminase | Adenosine + H2O + H+ -> Inosine + Ammonium | cytoplasm | 3.5.4.4 | Kocuria_palustris_CD07_3__.RAST.CDS.1110 | -
Purine-Nucleoside Phosphorylase (Inosine) | Inosine + phosphate <-> Hypoxanthine + alpha-D-Ribose 1-phosphate | cytoplasm | 2.4.2.1, 2.4.2.15 | Kocuria_palustris_CD07_3__.RAST.CDS.1545 | -
Purine-Nucleoside Phosphorylase (Deoxyinosine) | Deoxyinosine + phosphate <-> 2-Deoxy-D-ribose 1-phosphate + Hypoxanthine | cytoplasm | 2.4.2.1, 2.4.2.4 | Kocuria_palustris_CD07_3__.RAST.CDS.1545 | -
Purine-Nucleoside Phosphorylase (Deoxyadenosine) | 2-deoxyadenosine + phosphate <-> 2-Deoxy-D-ribose 1-phosphate + Adenine | cytoplasm | 2.4.2.1 | Kocuria_palustris_CD07_3__.RAST.CDS.1545 | -
Purine-Nucleoside Phosphorylase (Deoxyguanosine) | Deoxyguanosine + phosphate <-> 2-Deoxy-D-ribose 1-phosphate + Guanine | cytoplasm | 2.4.2.1, 2.4.2.4 | Kocuria_palustris_CD07_3__.RAST.CDS.1545 | -
Purine-Nucleoside Phosphorylase (Guanosine) | Guanosine + phosphate <-> Guanine + alpha-D-Ribose 1-phosphate | cytoplasm | 2.4.2.1, 2.4.2.15 | Kocuria_palustris_CD07_3__.RAST.CDS.1545 | -
adenosine hydrolase | Adenosine + H2O -> Adenine + D-ribose | cytoplasm | 3.2.2.8 | Kocuria_palustris_CD07_3__.RAST.CDS.2173 | -
5-Nucleotidase (IMP) | H2O + IMP -> Inosine + phosphate | cytoplasm | 3.1.3.5, 3.1.3.99 | Kocuria_palustris_CD07_3__.RAST.CDS.55 or Kocuria_palustris_CD07_3__.RAST.CDS.56 | -
Xanthine phosphoribosyltransferase, reversible | Diphosphate + Xanthosine 5-phosphate <-> 5-Phospho-alpha-D-ribose 1-diphosphate + Xanthine | cytoplasm | 2.4.2.22, 2.4.2.8 | Kocuria_palustris_CD07_3__.RAST.CDS.2199 or Kocuria_palustris_CD07_3__.RAST.CDS.1958 | -

Genes: Kocuria_palustris_CD07_3__.RAST.CDS.1620, Kocuria_palustris_CD07_3__.RAST.CDS.1618, Kocuria_palustris_CD07_3__.RAST.CDS.1110, Kocuria_palustris_CD07_3__.RAST.CDS.2173, Kocuria_palustris_CD07_3__.RAST.CDS.55, Kocuria_palustris_CD07_3__.RAST.CDS.56, Kocuria_palustris_CD07_3__.RAST.CDS.1545, Kocuria_palustris_CD07_3__.RAST.CDS.2199, Kocuria_palustris_CD07_3__.RAST.CDS.1958

Subsystem: Purine catabolism